Organism: Brachyspira suanatina. Proteins placed by automatic annotation (unreviewed entries).

Sub-pathway: S-adenosyl-L-methionine from L-methionine
Step 1 of 1: methionine adenosyltransferase (EC 2.5.1.6). Genes: metK (BRSU_0473, A0A0G4K4B2)
  L-methionine + ATP + H2O = S-adenosyl-L-methionine + phosphate + diphosphate [RHEA:21080]

Pathway: S-adenosyl-L-methionine biosynthesis (amino-acid biosynthesis) in Brachyspira suanatina.
